Gut microbiome atlas model msp_1891: D-Glutamine and D-glutamate metabolism
Organism: unclassified Blautia (metagenomic species pangenome msp_1891)
3 reactions.
The model file names no subsystems; reactions are grouped by the subsystem or pathway that their identifiers have in BiGG, VMH, KEGG or MetaCyc, so a group may be only a fragment of its pathway.

1. L-Glutamate racemase, EC 5.1.1.3
   L-Glutamate <-> D-Glutamate  (cytosol)

2. UDP-N-acetylmuramoyl-L-alanine:D-glutamate ligase(ADP-forming), EC 6.3.2.9
   ATP + D-Glutamate + UDP-N-acetylmuramoyl-L-alanine -> ADP + Phosphate + H+ + UDP-N-acetylmuramoyl-L-alanyl-D-glutamate  (cytosol)

3. UDP-N-acetylmuramate:L-alanine ligase (ADP-forming), EC 6.3.2.8
   ATP + L-Alanine + UDP-MurNAc -> ADP + Phosphate + H+ + UDP-N-acetylmuramoyl-L-alanine  (cytosol)